MapMan bin: Amino acid metabolism > degradation > arginine > urease accessory protein activities
Species: Coffea canephora
Database: MapMan bin assignment (PLAZA 5.0)
Identifier: 4.2.1.3
Parent bin: Amino acid metabolism > degradation > arginine
Child terms with annotated genes: Amino acid metabolism > degradation > arginine > urease accessory protein activities > urease accessory protein (ureD) (9); Amino acid metabolism > degradation > arginine > urease accessory protein activities > urease accessory protein (ureF) (1); Amino acid metabolism > degradation > arginine > urease accessory protein activities > urease accessory protein (ureG) (1)

Amino acid metabolism > degradation > arginine > urease accessory protein activities > urease accessory protein (ureD) (9):
- Cc09_g05710
- Cc09_g05610
- Cc09_g05680
- Cc09_g05740
- Cc09_g05720
- Cc00_g22870
- Cc09_g05630
- Cc09_g05660
- Cc09_g05640

Amino acid metabolism > degradation > arginine > urease accessory protein activities > urease accessory protein (ureF) (1):
Cc00_g20630

Amino acid metabolism > degradation > arginine > urease accessory protein activities > urease accessory protein (ureG) (1):
Cc09_g09370
